# Styrene degradation - Arcobacter defluvii
KEGG pathway adz00643
Organism: Arcobacter defluvii (Prokaryotes > Bacteria > Campylobacterota > Arcobacter)
Derived from the reference map by orthology, which does not show that the pathway is active here.
Class: Metabolism > Xenobiotics biodegradation and metabolism

Reactions:
3-Vinylcatechol => 2-Hydroxy-6-oxoocta-2,4,7-trienoate. 3-Vinylcatechol + Oxygen <=> 2-Hydroxy-6-oxoocta-2,4,7-trienoate (R05404, EC 1.13.11.2). Catalysed by catechol 2,3-dioxygenase: dmpB (ADFLV_2556).
2-Hydroxy-6-oxoocta-2,4,7-trienoate => Acrylic acid + 2-Hydroxy-2,4-pentadienoate. 2-Hydroxy-6-oxoocta-2,4,7-trienoate + H2O <=> 2-Hydroxy-2,4-pentadienoate + Acrylic acid (R05362, EC 3.7.1.9). Catalysed by 2-hydroxymuconate-semialdehyde hydrolase: bphD (ADFLV_2548).
